L-histidine biosynthesis in Saccharomyces arboricola H-6

Class: Amino-acid biosynthesis. Proteins placed by automatic annotation (unreviewed entries).

Sub-pathway: L-histidine from 5-phospho-alpha-D-ribose 1-diphosphate
Step 1 of 9: ATP phosphoribosyltransferase (EC 2.4.2.17). Genes: SU7_0875 (J8LPH5)
  1-(5-phospho-beta-D-ribosyl)-ATP + diphosphate = 5-phospho-alpha-D-ribose 1-diphosphate + ATP [RHEA:18473]
Step 3 of 9: phosphoribosyl-AMP cyclohydrolase (EC 3.5.4.19); phosphoribosyl-ATP diphosphatase (EC 3.6.1.31); histidinol dehydrogenase (EC 1.1.1.23). Genes: SU7_0341 (J8LQX8)
  1-(5-phospho-beta-D-ribosyl)-5'-AMP + H2O = 1-(5-phospho-beta-D-ribosyl)-5-[(5-phospho-beta-D-ribosylamino)methylideneamino]imidazole-4-carboxamide [RHEA:20049]
  1-(5-phospho-beta-D-ribosyl)-ATP + H2O = 1-(5-phospho-beta-D-ribosyl)-5'-AMP + diphosphate + H(+) [RHEA:22828]
  L-histidinol + 2 NAD(+) + H2O = L-histidine + 2 NADH + 3 H(+) [RHEA:20641]
Step 6 of 9: imidazoleglycerol-phosphate dehydratase (EC 4.2.1.19). Genes: SU7_3311 (J8LHZ2)
  D-erythro-1-(imidazol-4-yl)glycerol 3-phosphate = 3-(imidazol-4-yl)-2-oxopropyl phosphate + H2O [RHEA:11040]
Step 8 of 9: histidinol-phosphatase (EC 3.1.3.15). Genes: SU7_1013 (J8Q2K9)
  L-histidinol phosphate + H2O = L-histidinol + phosphate [RHEA:14465]
